Pathway: Naphthalene degradation - Methanosarcina mazei C16
KEGG pathway mmac00626
Organism: Methanosarcina mazei C16 (Prokaryotes > Archaea > Methanobacteriota > Methanosarcina)
The steps and any description are KEGG's general ones. This genome's genes are matched to them by orthology.
Class: Metabolism > Xenobiotics biodegradation and metabolism

Reactions
- 1-Hydroxymethylnaphthalene => 1-Naphthaldehyde. 1-Hydroxymethylnaphthalene + NAD+ <=> 1-Naphthaldehyde + NADH + H+ (R06917, EC 1.1.1.1). Catalysed by alcohol dehydrogenase: MSMAC_1167.
- (2-Naphthyl)methanol => 2-Naphthaldehyde. (2-Naphthyl)methanol + NAD+ <=> 2-Naphthaldehyde + NADH + H+ (R06927, EC 1.1.1.1). Catalysed by alcohol dehydrogenase: MSMAC_1167.
